One subsystem of 16bestgem Desmarestia herbacea MALE, a genome-scale metabolic model of Desmarestia herbacea: 6 reactions and 24 genes.

1. (R)-Mevalonate:NADP+ oxidoreductase (CoA acylating)
   2 NADP+ + CoA + (R)-mevalonate <=> 2 H+ + 2 NADPH + (S)-3-hydroxy-3-methylglutaryl-CoA  (cytosol)
   Genes: (D_herbacea_M_contig50_11960_1) or (D_herbacea_M_contig50_11961_1) or (D_herbacea_M_contig333_8921_1) or (D_herbacea_M_contig50_11960_1 and D_herbacea_M_contig50_11961_1 and D_herbacea_M_contig333_8921_1) or (D_herbacea_M_contig50_11960_1 and D_herbacea_M_contig50_11961_1) or (D_herbacea_M_contig50_11958_1)

2. (S)-3-Hydroxy-3-methylglutaryl-CoA acetoacetyl-CoA-lyase
   acetoacetyl-CoA + H2O + acetyl-CoA <=> H+ + CoA + (S)-3-hydroxy-3-methylglutaryl-CoA  (cytosol)
   Genes: (D_herbacea_M_contig5_11823_1 and D_herbacea_M_contig5_11824_1) or (D_herbacea_M_contig123_1620_1 and D_herbacea_M_contig123_1621_1) or (D_herbacea_M_contig335_8939_1 and D_herbacea_M_contig216_5735_1) or (D_herbacea_M_contig216_5735_1) or (D_herbacea_M_contig123_1620_1) or (D_herbacea_M_contig335_8939_1) or (D_herbacea_M_contig123_1621_1)

3. Acetyl-CoA:acetyl-CoA C-acetyltransferase
   2 acetyl-CoA <=> acetoacetyl-CoA + CoA  (cytosol)
   Genes: (D_herbacea_M_contig56_12732_1) or (D_herbacea_M_contig128_1844_1 and D_herbacea_M_contig128_1843_1) or (D_herbacea_M_contig143_2588_1) or (D_herbacea_M_contig31_8364_1) or (D_herbacea_M_contig51_12109_1) or (D_herbacea_M_contig372_9582_1) or (D_herbacea_M_contig67_13925_1) or (D_herbacea_M_contig128_1844_1) or (D_herbacea_M_contig2_4986_1)

4. ATP:(R)-mevalonate 5-phosphotransferase
   (R)-mevalonate + ATP <=> H+ + (R)-5-phosphomevalonate + ADP  (cytosol)
   Genes: D_herbacea_M_contig251_6752_1

5. ATP:isopentenyl phosphate phosphotransferase
   3-methylbut-3-en-1-yl phosphate + ATP <=> 3-methylbut-3-en-1-yl diphosphate + ADP  (cytosol)
   Genes: D_herbacea_M_contig244_6570_1

6. Isopentenyl-diphosphate delta3-delta2-isomerase
   3-methylbut-3-en-1-yl diphosphate <=> prenyl diphosphate  (cytosol)
   Genes: (D_herbacea_M_contig116_1301_1) or (D_herbacea_M_contig45_11036_1) or (D_herbacea_M_contig497_11734_1)

Genes: D_herbacea_M_contig50_11960_1, D_herbacea_M_contig50_11961_1, D_herbacea_M_contig333_8921_1, D_herbacea_M_contig50_11958_1, D_herbacea_M_contig56_12732_1, D_herbacea_M_contig128_1844_1, D_herbacea_M_contig128_1843_1, D_herbacea_M_contig143_2588_1, D_herbacea_M_contig31_8364_1, D_herbacea_M_contig51_12109_1, D_herbacea_M_contig372_9582_1, D_herbacea_M_contig67_13925_1, D_herbacea_M_contig2_4986_1, D_herbacea_M_contig5_11823_1, D_herbacea_M_contig5_11824_1, D_herbacea_M_contig123_1620_1, D_herbacea_M_contig123_1621_1, D_herbacea_M_contig335_8939_1, D_herbacea_M_contig216_5735_1, D_herbacea_M_contig116_1301_1, D_herbacea_M_contig45_11036_1, D_herbacea_M_contig497_11734_1, D_herbacea_M_contig251_6752_1, D_herbacea_M_contig244_6570_1

Subsystem: mevalonate pathway II (archaea)